EMBL GEMs Haloactinobacterium album DSM 21368: Amino Acid Metabolism
Organism: Haloactinobacterium album DSM 21368
4 reactions and 7 genes.
The model file names no subsystems; reactions are grouped by the subsystem or pathway that their identifiers have in BiGG, VMH, KEGG or MetaCyc, so a group may be only a fragment of its pathway.

- L-Alanine + H2O + NAD+ → H+ + NADH + Ammonium + Pyruvate in the cytosol. L-alanine dehydrogenase (EC 1.4.1.1), encoded by WP_089773102.1 or WP_089774158.1.
- Glyceraldehyde 3-phosphate + L-Glutamine + Alpha-D-Ribose 5-phosphate → L-Glutamate + H+ + 3 H2O + Phosphate + Pyridoxal 5'-phosphate in the cytosol. Pyridoxal-5-phosphate synthase, encoded by WP_089772267.1 and WP_089772268.1.
- N2-Acetyl-L-ornithine + L-Glutamate ⇌ N-Acetyl-L-glutamate + Ornithine in the cytosol. Ornithine transacetylase (EC 2.3.1.35), encoded by WP_089771956.1 or WP_089772776.1.
- L-Glutamate 5-semialdehyde + H2O + NAD+ → L-Glutamate + 2 H+ + NADH in the cytosol. PUTA3 (EC 1.2.1.88), encoded by WP_089773550.1.

Genes: WP_089773102.1, WP_089774158.1, WP_089771956.1, WP_089772776.1, WP_089772267.1, WP_089772268.1, WP_089773550.1